Phosphotransferase system (PTS) - Agromyces archimandritae
KEGG pathway aarc02060
Organism: Agromyces archimandritae (Prokaryotes > Bacteria > Actinomycetota > Agromyces)
The steps and any description are KEGG's general ones. This genome's genes are matched to them by orthology.
Class: Environmental Information Processing > Membrane transport

Interactions and regulation (reference wiring, genes placed by orthology):
* Key: -> activation, -| inhibition, => induced expression, =| repressed expression, --- binding, -+- dissociation, ..> indirect effect, -/- lost interaction, ... state change.
* Ascorbate is linked to G127AT_03535 [ulaC] (relation type not given)
* G127AT_03535 [ulaC] is linked to L-Ascorbate 6-phosphate (relation type not given)

Genes:
* ptsP (G127AT_04445): phosphoenolpyruvate--protein phosphotransferase [K08483; EC 2.7.3.9]
* G127AT_03535: PTS sugar transporter subunit IIA [K02821; EC 2.7.1.194]
